Purine salvage in Desulfohalobium retbaense DSM 5692

Genome GCF_000024325.1 (Thermodesulfobacteriota); 3 of 5 orthologous groups present.

- XapA, Purine nucleoside phosphorylase (COG0005; EC 2.4.2.1): DRET_RS05610 (WP_015751558.1, 278 aa)
  (1) a purine D-ribonucleoside + phosphate = a purine nucleobase + alpha-D-ribose 1-phosphate. (2) a purine 2'-deoxy-D-ribonucleoside + phosphate = a purine nucleobase + 2-deoxy-alpha-D-ribose 1-phosphate
- Apt, Adenine/guanine phosphoribosyltransferases (COG0503; EC 2.4.2.7): DRET_RS01060 (WP_015750674.1, 163 aa)
  AMP + diphosphate = 5-phospho-alpha-D-ribose 1-diphosphate + adenine
- HptA, Hypoxanthine-guanine phosphoribosyltransferase (COG0634; EC 2.4.2.8): DRET_RS04350 (WP_015751311.1, 180 aa)
  IMP + diphosphate = hypoxanthine + 5-phospho-alpha-D-ribose 1-diphosphate
Not found in this genome: DeoD (COG0813), Hpt1 (COG2236)
